Organism: Glycine soja
Source: PlantRegMap
Method: promoter scan with the factor's binding motif, no further support

Genes with the motif in their promoter (275):
glysoja_000259, glysoja_000275, glysoja_000699, glysoja_000784, glysoja_000793, glysoja_000961, glysoja_001465, glysoja_001744, glysoja_001776, glysoja_002201, glysoja_002467, glysoja_002692, glysoja_002811, glysoja_003020, glysoja_003034, glysoja_003095, glysoja_003218, glysoja_003294, glysoja_003403, glysoja_003503, glysoja_003661, glysoja_003774, glysoja_004065, glysoja_004394, glysoja_004478,
glysoja_004486, glysoja_004561, glysoja_004771, glysoja_005215, glysoja_006415, glysoja_007171, glysoja_007482, glysoja_007670, glysoja_008069, glysoja_008097, glysoja_008390, glysoja_008787, glysoja_008812, glysoja_008995, glysoja_008997, glysoja_009082, glysoja_009304, glysoja_009455, glysoja_009678, glysoja_009785, glysoja_010077, glysoja_010129, glysoja_010220, glysoja_010355, glysoja_010873,
glysoja_010874, glysoja_011058, glysoja_011133, glysoja_011256, glysoja_011793, glysoja_012043, glysoja_012379, glysoja_012471, glysoja_012532, glysoja_012797, glysoja_012990, glysoja_012993, glysoja_013155, glysoja_013225, glysoja_013249, glysoja_013327, glysoja_013434, glysoja_013476, glysoja_013490, glysoja_013694, glysoja_013742, glysoja_013835, glysoja_013991, glysoja_014128, glysoja_014143,
glysoja_014162, glysoja_014245, glysoja_014630, glysoja_014835, glysoja_014867, glysoja_014931, glysoja_015013, glysoja_015718, glysoja_015799, glysoja_015906, glysoja_015944, glysoja_016158, glysoja_016258, glysoja_016285, glysoja_016606, glysoja_017681, glysoja_017722, glysoja_017760, glysoja_017872, glysoja_018057, glysoja_018112, glysoja_018282, glysoja_018407, glysoja_018633, glysoja_018758,
glysoja_018788, glysoja_018911, glysoja_019151, glysoja_019265, glysoja_019575, glysoja_020083, glysoja_020130, glysoja_020232, glysoja_020715, glysoja_020852, glysoja_021603, glysoja_021632, glysoja_021919, glysoja_022069, glysoja_022112, glysoja_022175, glysoja_022180, glysoja_022355, glysoja_022397, glysoja_022710, glysoja_022955, glysoja_023000, glysoja_023110, glysoja_023196, glysoja_023426,
glysoja_023981, glysoja_024227, glysoja_024327, glysoja_024331, glysoja_024550, glysoja_024944, glysoja_025079, glysoja_025123, glysoja_025300, glysoja_025301, glysoja_025351, glysoja_025455, glysoja_025590, glysoja_025913, glysoja_025967, glysoja_025968, glysoja_026024, glysoja_026244, glysoja_026412, glysoja_026596, glysoja_027204, glysoja_027304, glysoja_027445, glysoja_027453, glysoja_027686,
glysoja_027718, glysoja_028029, glysoja_028099, glysoja_028218, glysoja_028310, glysoja_028623, glysoja_028930, glysoja_028959, glysoja_028974, glysoja_029228, glysoja_029355, glysoja_029576, glysoja_030017, glysoja_030133, glysoja_030163, glysoja_030431, glysoja_030459, glysoja_030502, glysoja_030505, glysoja_030747, glysoja_031442, glysoja_031518, glysoja_031732, glysoja_031818, glysoja_031864,
glysoja_031974, glysoja_032284, glysoja_032529, glysoja_032582, glysoja_032590, glysoja_032822, glysoja_032870, glysoja_033143, glysoja_033448, glysoja_033468, glysoja_033914, glysoja_033923, glysoja_034504, glysoja_034905, glysoja_034917, glysoja_035204, glysoja_035212, glysoja_035603, glysoja_036326, glysoja_036327, glysoja_036764, glysoja_036846, glysoja_037412, glysoja_037675, glysoja_037815,
glysoja_037825, glysoja_038601, glysoja_038794, glysoja_038884, glysoja_039150, glysoja_039191, glysoja_039413, glysoja_039448, glysoja_039914, glysoja_039990, glysoja_040370, glysoja_040635, glysoja_040642, glysoja_040682, glysoja_040703, glysoja_040790, glysoja_040853, glysoja_040857, glysoja_040882, glysoja_041065, glysoja_041276, glysoja_041318, glysoja_041450, glysoja_041889, glysoja_041954,
glysoja_042075, glysoja_042169, glysoja_042317, glysoja_042452, glysoja_042489, glysoja_042556, glysoja_042610, glysoja_042629, glysoja_043014, glysoja_043178, glysoja_043591, glysoja_043635, glysoja_043737, glysoja_043953, glysoja_044476, glysoja_044869, glysoja_045031, glysoja_045415, glysoja_045485, glysoja_045641, glysoja_046062, glysoja_046197, glysoja_046218, glysoja_046233, glysoja_046378,
glysoja_046863, glysoja_046916, glysoja_047242, glysoja_047549, glysoja_047596, glysoja_047864, glysoja_047882, glysoja_048074, glysoja_048103, glysoja_048374, glysoja_048418, glysoja_048704, glysoja_048800, glysoja_048835, glysoja_048863, glysoja_048864, glysoja_048887, glysoja_048896, glysoja_049011, glysoja_049418, glysoja_049493, glysoja_049538, glysoja_049812, glysoja_050252, glysoja_050261

Regulon: glysoja_007402 targets
